One subsystem of 16bestgem Pythium ultimum, a genome-scale metabolic model of Globisporangium ultimum: 4 reactions and 7 genes.

1. Protoporphyrin ferro-lyase
   protoheme + 2 H+ <=> protoporphyrin IX + Fe2+  (cytosol)
   Genes: (PYU1_T014251) or (PYU1_T011780)

2. Uroporphyrinogen-III carboxy-lyase
   uroporphyrinogen-III + 4 H+ => coproporphyrinogen III + 4 CO2  (cytosol)
   Genes: (PYU1_T000231 and PYU1_T000229) or (PYU1_T004092)

3. Coproporphyrinogen:oxygen oxidoreductase(decarboxylating)
   coproporphyrinogen III + dioxygen + 2 H+ => protoporphyrinogen IX + 2 CO2 + 2 H2O  (cytosol)
   Genes: PYU1_T004985

4. Protoporphyrinogen-IX:oxygen oxidoreductase
   protoporphyrinogen IX + 3 dioxygen => protoporphyrin IX + 3 hydrogen peroxide  (cytosol)
   Genes: PYU1_T012060

Genes: PYU1_T014251, PYU1_T011780, PYU1_T012060, PYU1_T004985, PYU1_T000231, PYU1_T000229, PYU1_T004092

Subsystem: heme b biosynthesis I (aerobic)